Glycerophospholipid metabolism in Hyunsoonleella jejuensis DSM 21035
Subsystem of EMBL GEMs Hyunsoonleella jejuensis DSM 21035, a genome-scale metabolic model of Hyunsoonleella jejuensis DSM 21035. It holds 66 reactions and 9 genes.
The model file names no subsystems; reactions are grouped by the subsystem or pathway that their identifiers have in BiGG, VMH, KEGG or MetaCyc, so a group may be only a fragment of its pathway.

1. 2-acyl-glycerophospho-glycerol acyltransferase (n-C16:0)
   2-Acyl-sn-glycero-3-phosphoglycerol (n-C16:0) + ATP + Hexadecanoate (n-C16:0) → AMP + Phosphatidylglycerol (dihexadecanoyl, n-C16:0) + Diphosphate  (cytosol)

2. Diacylglycerol kinase (n-C16:0), EC 2.7.1.107
   1,2-Diacyl-sn-glycerol (dihexadecanoyl, n-C16:0) + ATP → ADP + H+ + 1,2-dihexadecanoyl-sn-glycerol 3-phosphate  (cytosol)

3. CDP-diacylglycerol synthetase (n-C16:0), EC 2.7.7.41
   CTP + H+ + 1,2-dihexadecanoyl-sn-glycerol 3-phosphate → CDP-1,2-dihexadecanoylglycerol + Diphosphate  (cytosol)
   Genes: WP_092579437.1

4. Phosphatidylserine syntase (n-C16:0), EC 2.7.8.8
   CDP-1,2-dihexadecanoylglycerol + L-Serine → CMP + H+ + Phosphatidylserine (dihexadecanoyl, n-C16:0)  (cytosol)

5. Phosphatidylserine decarboxylase (n-C16:0), EC 4.1.1.65
   H+ + Phosphatidylserine (dihexadecanoyl, n-C16:0) → CO2 + Phosphatidylethanolamine (dihexadecanoyl, n-C16:0)  (cytosol)
   Genes: WP_092579807.1

6. Diacylglycerol kinase (n-C16:1)
   1,2-Diacyl-sn-glycerol (dihexadec-9-enoyl, n-C16:1) + ATP → ADP + H+ + 1,2-dihexadec-9-enoyl-sn-glycerol 3-phosphate  (cytosol)

7. CDP-diacylglycerol synthetase (n-C16:1), EC 2.7.7.41
   CTP + H+ + 1,2-dihexadec-9-enoyl-sn-glycerol 3-phosphate → CDP-1,2-dihexadec-9-enoylglycerol + Diphosphate  (cytosol)
   Genes: WP_092579437.1

8. Phosphatidylglycerol synthase (n-C16:1), EC 2.7.8.5
   CDP-1,2-dihexadec-9-enoylglycerol + Glycerol 3-phosphate → CMP + H+ + Phosphatidylglycerophosphate (dihexadec-9-enoyl, n-C16:1)  (cytosol)

9. Phosphatidylserine syntase (n-C16:1), EC 2.7.8.8
   CDP-1,2-dihexadec-9-enoylglycerol + L-Serine → CMP + H+ + Phosphatidylserine (dihexadec-9-enoyl, n-C16:1)  (cytosol)

10. Phosphatidylserine decarboxylase (n-C16:1), EC 4.1.1.65
   H+ + Phosphatidylserine (dihexadec-9-enoyl, n-C16:1) → CO2 + Phosphatidylethanolamine (dihexadec-9enoyl, n-C16:1)  (cytosol)
   Genes: WP_092579807.1

11. Diacylglycerol kinase (n-C18:0)
   1,2-Diacyl-sn-glycerol (dioctadecanoyl, n-C18:0) + ATP → ADP + H+ + 1,2-dioctadecanoyl-sn-glycerol 3-phosphate  (cytosol)

12. CDP-diacylglycerol synthetase (n-C18:0), EC 2.7.7.41
   CTP + H+ + 1,2-dioctadecanoyl-sn-glycerol 3-phosphate → CDP-1,2-dioctadecanoylglycerol + Diphosphate  (cytosol)
   Genes: WP_092579437.1

13. Phosphatidylserine syntase (n-C18:0), EC 2.7.8.8
   CDP-1,2-dioctadecanoylglycerol + L-Serine → CMP + H+ + Phosphatidylserine (dioctadecanoyl, n-C18:0)  (cytosol)

14. Phosphatidylserine decarboxylase (n-C18:0), EC 4.1.1.65
   H+ + Phosphatidylserine (dioctadecanoyl, n-C18:0) → CO2 + Phosphatidylethanolamine (dioctadecanoyl, n-C18:0)  (cytosol)
   Genes: WP_092579807.1

15. Diacylglycerol kinase (n-C18:1)
   1,2-Diacyl-sn-glycerol (dioctadec-11-enoyl, n-C18:1) + ATP → ADP + H+ + 1,2-dioctadec-11-enoyl-sn-glycerol 3-phosphate  (cytosol)

16. CDP-diacylglycerol synthetase (n-C18:1), EC 2.7.7.41
   CTP + H+ + 1,2-dioctadec-11-enoyl-sn-glycerol 3-phosphate → CDP-1,2-dioctadec-11-enoylglycerol + Diphosphate  (cytosol)
   Genes: WP_092579437.1

17. Phosphatidylglycerol synthase (n-C18:1), EC 2.7.8.5
   CDP-1,2-dioctadec-11-enoylglycerol + Glycerol 3-phosphate → CMP + H+ + Phosphatidylglycerophosphate (dioctadec-11-enoyl, n-C18:1)  (cytosol)

18. Phosphatidylserine syntase (n-C18:1), EC 2.7.8.8
   CDP-1,2-dioctadec-11-enoylglycerol + L-Serine → CMP + H+ + Phosphatidylserine (dioctadec-11-enoyl, n-C18:1)  (cytosol)

19. Phosphatidylserine decarboxylase (n-C18:1), EC 4.1.1.65
   H+ + Phosphatidylserine (dioctadec-11-enoyl, n-C18:1) → CO2 + Phosphatidylethanolamine (dioctadec-11-enoyl, n-C18:1)  (cytosol)
   Genes: WP_092579807.1

20. Lysophospholipase L2 (2-acylglycerophosphotidate, n-C14:1), EC 3.1.1.5
   2-tetradec-7-enoyl-sn-glycerol 3-phosphate + H2O → Glycerol 3-phosphate + 2 H+ + Tetradecenoate (n-C14:1)  (cytosol)

21. Glycerol-3-phosphate acyltransferase (C12:0), EC 2.3.1.15
   Dodecanoyl-ACP (n-C12:0ACP) + Glycerol 3-phosphate → 1-dodecanoyl-sn-glycerol 3-phosphate + Acyl carrier protein  (cytosol)

22. 1-tetradecanoyl-sn-glycerol 3-phosphate O-acyltransferase (n-C12:0), EC 2.3.1.51
   1-dodecanoyl-sn-glycerol 3-phosphate + Dodecanoyl-ACP (n-C12:0ACP) → Acyl carrier protein + 1,2-didodecanoyl-sn-glycerol 3-phosphate  (cytosol)
   Genes: WP_092574612.1

23. CDP-diacylglycerol synthetase (n-C12:0), EC 2.7.7.41
   CTP + H+ + 1,2-didodecanoyl-sn-glycerol 3-phosphate → CDP-1,2-didodecanoylglycerol + Diphosphate  (cytosol)
   Genes: WP_092579437.1

24. Phosphatidylserine syntase (n-C12:0), EC 2.7.8.8
   CDP-1,2-didodecanoylglycerol + L-Serine → CMP + H+ + Phosphatidylserine (didodecanoyl, n-C12:0)  (cytosol)

25. Phosphatidylserine decarboxylase (n-C12:0), EC 4.1.1.65
   H+ + Phosphatidylserine (didodecanoyl, n-C12:0) → CO2 + Phosphatidylethanolamine (didodecanoyl, n-C12:0)  (cytosol)
   Genes: WP_092579807.1

26. Glycerol-3-phosphate acyltransferase (C14:0), EC 2.3.1.15
   Glycerol 3-phosphate + Myristoyl-ACP (n-C14:0ACP) → 1-tetradecanoyl-sn-glycerol 3-phosphate + Acyl carrier protein  (cytosol)

27. 1-tetradecanoyl-sn-glycerol 3-phosphate O-acyltransferase (n-C14:0), EC 2.3.1.51
   1-tetradecanoyl-sn-glycerol 3-phosphate + Myristoyl-ACP (n-C14:0ACP) → Acyl carrier protein + 1,2-ditetradecanoyl-sn-glycerol 3-phosphate  (cytosol)
   Genes: WP_092574612.1

28. CDP-diacylglycerol synthetase (n-C14:0), EC 2.7.7.41
   CTP + H+ + 1,2-ditetradecanoyl-sn-glycerol 3-phosphate → CDP-1,2-ditetradecanoylglycerol + Diphosphate  (cytosol)
   Genes: WP_092579437.1

29. Phosphatidylserine syntase (n-C14:0)
   CDP-1,2-ditetradecanoylglycerol + L-Serine → CMP + H+ + Phosphatidylserine (ditetradecanoyl, n-C14:0)  (cytosol)

30. Phosphatidylserine decarboxylase (n-C14:0)
   H+ + Phosphatidylserine (ditetradecanoyl, n-C14:0) → CO2 + Phosphatidylethanolamine (ditetradecanoyl, n-C14:0)  (cytosol)
   Genes: WP_092579807.1

31. Glycerol-3-phosphate acyltransferase (C14:1), EC 2.3.1.15
   Glycerol 3-phosphate + Cis-tetradec-7-enoyl-[acyl-carrier protein] (n-C14:1) → 1-tetradec-7-enoyl-sn-glycerol 3-phosphate + Acyl carrier protein  (cytosol)

32. 1-tetradec-7-enoyl-sn-glycerol 3-phosphate O-acyltransferase (n-C14:1), EC 2.3.1.51
   1-tetradec-7-enoyl-sn-glycerol 3-phosphate + Cis-tetradec-7-enoyl-[acyl-carrier protein] (n-C14:1) → Acyl carrier protein + 1,2-ditetradec-7-enoyl-sn-glycerol 3-phosphate  (cytosol)
   Genes: WP_092574612.1

33. Glycerol-3-phosphate acyltransferase (C16:0), EC 2.3.1.15
   Glycerol 3-phosphate + Palmitoyl-ACP (n-C16:0ACP) → 1-hexadecanoyl-sn-glycerol 3-phosphate + Acyl carrier protein  (cytosol)

34. 1-hexadecanoyl-sn-glycerol 3-phosphate O-acyltransferase (n-C16:0), EC 2.3.1.51
   1-hexadecanoyl-sn-glycerol 3-phosphate + Palmitoyl-ACP (n-C16:0ACP) → Acyl carrier protein + 1,2-dihexadecanoyl-sn-glycerol 3-phosphate  (cytosol)
   Genes: WP_092574594.1 or WP_092574612.1

35. Glycerol-3-phosphate acyltransferase (C16:1), EC 2.3.1.15
   Glycerol 3-phosphate + Cis-hexadec-9-enoyl-[acyl-carrier protein] (n-C16:1) → 1-hexadec-9-enoyl-sn-glycerol 3-phosphate + Acyl carrier protein  (cytosol)

36. 1-hexadec-7-enoyl-sn-glycerol 3-phosphate O-acyltransferase (n-C16:1), EC 2.3.1.51
   1-hexadec-9-enoyl-sn-glycerol 3-phosphate + Cis-hexadec-9-enoyl-[acyl-carrier protein] (n-C16:1) → Acyl carrier protein + 1,2-dihexadec-9-enoyl-sn-glycerol 3-phosphate  (cytosol)
   Genes: WP_092574612.1

37. Glycerol-3-phosphate acyltransferase (C18:0), EC 2.3.1.15
   Glycerol 3-phosphate + Octadecanoyl-ACP (n-C18:0ACP) → 1-octadecanoyl-sn-glycerol 3-phosphate + Acyl carrier protein  (cytosol)

38. 1-octadecanoyl-sn-glycerol 3-phosphate O-acyltransferase (n-C18:0), EC 2.3.1.51
   1-octadecanoyl-sn-glycerol 3-phosphate + Octadecanoyl-ACP (n-C18:0ACP) → Acyl carrier protein + 1,2-dioctadecanoyl-sn-glycerol 3-phosphate  (cytosol)
   Genes: WP_092574612.1

39. Glycerol-3-phosphate acyltransferase (C18:1), EC 2.3.1.15
   Glycerol 3-phosphate + Cis-octadec-11-enoyl-[acyl-carrier protein] (n-C18:1) → 1-octadec-11-enoyl-sn-glycerol 3-phosphate + Acyl carrier protein  (cytosol)

40. 1-octadec-7-enoyl-sn-glycerol 3-phosphate O-acyltransferase (n-C18:1), EC 2.3.1.51
   1-octadec-11-enoyl-sn-glycerol 3-phosphate + Cis-octadec-11-enoyl-[acyl-carrier protein] (n-C18:1) → Acyl carrier protein + 1,2-dioctadec-11-enoyl-sn-glycerol 3-phosphate  (cytosol)
   Genes: WP_092574612.1

41. Glycerol-3-phosphate dehydrogenase (NAD), EC 1.1.1.94
   Glycerol 3-phosphate + Nicotinamide adenine dinucleotide ⇌ Dihydroxyacetone phosphate + H+ + Nicotinamide adenine dinucleotide - reduced  (cytosol)
   Genes: WP_092575116.1 or WP_092577637.1

42. Glycerol 3 phosphate dehydrogenase  menaquinone 7
   Glycerol 3-phosphate + Menaquinone 7 → Dihydroxyacetone phosphate + Menaquinol 7  (cytosol)
   Genes: WP_092575091.1

43. 2-acyl-glycerophospho-ethanolamine acyltransferase (n-C14:1)
   2-Acyl-sn-glycero-3-phosphoethanolamine (n-C14:1) + ATP + Tetradecenoate (n-C14:1) → AMP + Phosphatidylethanolamine (ditetradec-7-enoyl, n-C14:1) + Diphosphate  (cytosol)

44. Lysophospholipase L2 (2-acylglycerophosphoethanolamine, n-C12:0)
   2-Acyl-sn-glycero-3-phosphoethanolamine (n-C12:0) + H2O → Dodecanoate (n-C12:0) + Sn-Glycero-3-phosphoethanolamine + H+  (cytosol)

45. Glycerophosphodiester phosphodiesterase (Glycerophosphoethanolamine), EC 3.1.4.46
   Sn-Glycero-3-phosphoethanolamine + H2O → Ethanolamine + Glycerol 3-phosphate + H+  (cytosol)
   Genes: WP_092575981.1 or WP_092580231.1

46. Lysophospholipase L2 (2-acylglycerophosphoethanolamine, n-C14:0)
   2-Acyl-sn-glycero-3-phosphoethanolamine (n-C14:0) + H2O → Sn-Glycero-3-phosphoethanolamine + H+ + Tetradecanoate (n-C14:0)  (cytosol)

47. Lysophospholipase L2 (2-acylglycerophosphoethanolamine, n-C18:0), EC 3.1.1.5
   2-Acyl-sn-glycero-3-phosphoethanolamine (n-C18:0) + H2O → Sn-Glycero-3-phosphoethanolamine + H+ + Octadecanoate (n-C18:0)  (cytosol)

48. Lysophospholipase L2 (2-acylglycerophosphoglycerol, n-C16:1)
   2-Acyl-sn-glycero-3-phosphoglycerol (n-C16:1) + H2O → Glycerophosphoglycerol + H+ + Hexadecenoate (n-C16:1)  (cytosol)

49. Glycerophosphodiester phosphodiesterase (Glycerophosphoglycerol), EC 3.1.4.46
   Glycerophosphoglycerol + H2O → Glycerol + Glycerol 3-phosphate + H+  (cytosol)
   Genes: WP_092575981.1 or WP_092580231.1

50. Lysophospholipase L2 (2-acylglycerophosphoglycerol, n-C18:1)
   2-Acyl-sn-glycero-3-phosphoglycerol (n-C18:1) + H2O → Glycerophosphoglycerol + H+ + Octadecenoate (n-C18:1)  (cytosol)

51. Phosphatidate phosphatase (periplasmic, n-C16:0), EC 3.1.3.4
   H2O + 1,2-dihexadecanoyl-sn-glycerol 3-phosphate → 1,2-Diacyl-sn-glycerol (dihexadecanoyl, n-C16:0) + Phosphate  (periplasm)

52. Phosphatidate phosphatase (periplasmic, n-C16:1)
   H2O + 1,2-dihexadec-9-enoyl-sn-glycerol 3-phosphate → 1,2-Diacyl-sn-glycerol (dihexadec-9-enoyl, n-C16:1) + Phosphate  (periplasm)

53. Phosphatidate phosphatase (periplasmic, n-C18:0)
   H2O + 1,2-dioctadecanoyl-sn-glycerol 3-phosphate → 1,2-Diacyl-sn-glycerol (dioctadecanoyl, n-C18:0) + Phosphate  (periplasm)

54. Phosphatidate phosphatase (periplasmic, n-C18:1)
   H2O + 1,2-dioctadec-11-enoyl-sn-glycerol 3-phosphate → 1,2-Diacyl-sn-glycerol (dioctadec-11-enoyl, n-C18:1) + Phosphate  (periplasm)

55. Phosphatidylglycerol phosphate phosphatase (periplasm, n-C16:1), EC 3.1.3.27
   H2O + Phosphatidylglycerophosphate (dihexadec-9-enoyl, n-C16:1) → Phosphatidylglycerol (dihexadec-9-enoyl, n-C16:1) + Phosphate  (periplasm)

56. Phospholipase A1 (phosphatidylglycerol, n-C16:1) (periplasm)
   H2O + Phosphatidylglycerol (dihexadec-9-enoyl, n-C16:1) → 2-Acyl-sn-glycero-3-phosphoglycerol (n-C16:1) + H+ + Hexadecenoate (n-C16:1)  (periplasm)

57. Phosphatidylglycerol phosphate phosphatase (periplasm, n-C18:1), EC 3.1.3.27
   H2O + Phosphatidylglycerophosphate (dioctadec-11-enoyl, n-C18:1) → Phosphatidylglycerol (dioctadec-11-enoyl, n-C18:1) + Phosphate  (periplasm)

58. Phospholipase A1 (phosphatidylglycerol, n-C18:1) (periplasm)
   H2O + Phosphatidylglycerol (dioctadec-11-enoyl, n-C18:1) → 2-Acyl-sn-glycero-3-phosphoglycerol (n-C18:1) + H+ + Octadecenoate (n-C18:1)  (periplasm)

59. Phospholipase A1 (phosphatidate, n-C14:1) (periplasm), EC 3.1.1.32
   H2O + 1,2-ditetradec-7-enoyl-sn-glycerol 3-phosphate → 2-tetradec-7-enoyl-sn-glycerol 3-phosphate + Tetradecenoate (n-C14:1)  (periplasm)

60. Phospholipase A1 (phosphatidylethanolamine, n-C12:0) (periplasm)
   H2O + Phosphatidylethanolamine (didodecanoyl, n-C12:0) → 2-Acyl-sn-glycero-3-phosphoethanolamine (n-C12:0) + Dodecanoate (n-C12:0) + H+  (periplasm)

61. Phospholipase A1 (phosphatidylethanolamine, n-C14:0) (periplasm)
   H2O + Phosphatidylethanolamine (ditetradecanoyl, n-C14:0) → 2-Acyl-sn-glycero-3-phosphoethanolamine (n-C14:0) + H+ + Tetradecanoate (n-C14:0)  (periplasm)

62. Phospholipase A1 (phosphatidylethanolamine, n-C14:1) (periplasm)
   H2O + Phosphatidylethanolamine (ditetradec-7-enoyl, n-C14:1) → 2-Acyl-sn-glycero-3-phosphoethanolamine (n-C14:1) + H+ + Tetradecenoate (n-C14:1)  (periplasm)

63. Phospholipase A1 (phosphatidylethanolamine, n-C18:0) (periplasm), EC 3.1.1.32
   H2O + Phosphatidylethanolamine (dioctadecanoyl, n-C18:0) → 2-Acyl-sn-glycero-3-phosphoethanolamine (n-C18:0) + H+ + Octadecanoate (n-C18:0)  (periplasm)

64. Phospholipase A1 (phosphatidylglycerol, n-C16:0) (periplasm)
   H2O + Phosphatidylglycerol (dihexadecanoyl, n-C16:0) → 2-Acyl-sn-glycero-3-phosphoglycerol (n-C16:0) + H+ + Hexadecanoate (n-C16:0)  (periplasm)

65. Phospholipase A2 (phosphatidylethanolamine, n-C16:0) (periplasm)
   H2O + Phosphatidylethanolamine (dihexadecanoyl, n-C16:0) → 1-Acyl-sn-glycero-3-phosphoethanolamine (n-C16:0) + H+ + Hexadecanoate (n-C16:0)  (periplasm)

66. Lysophospholipase L1 (2-acylglycerophosphoethanolamine, n-C16:0) (periplasm)
   1-Acyl-sn-glycero-3-phosphoethanolamine (n-C16:0) + H2O → Sn-Glycero-3-phosphoethanolamine + H+ + Hexadecanoate (n-C16:0)  (periplasm)